A KEGG organism pathway
Organism: Coccidioides posadasii (Eukaryotes > Fungi > Ascomycetes > Eurotiomycetes)
Derived from the reference map by orthology, which does not show that the pathway is active here.

Reaction sequence 1
1. L-Leucine <=> 4-Methyl-2-oxopentanoate. L-Leucine + 2-Oxoglutarate <=> 4-Methyl-2-oxopentanoate + L-Glutamate (R01090, EC 2.6.1.42). Catalysed by branched-chain amino acid aminotransferase: CPC735_002250, CPC735_011210.
2. 4-Methyl-2-oxopentanoate + Enzyme N6-(lipoyl)lysine => [Dihydrolipoyllysine-residue (2-methylpropanoyl)transferase] S-(3-methylbutanoyl)dihydrolipoyllysine. 4-Methyl-2-oxopentanoate + Thiamin diphosphate <=> 3-Methyl-1-hydroxybutyl-ThPP + CO2 (R07601, EC 1.2.4.4). Catalysed by 2-oxoisovalerate dehydrogenase E1 component subunit alpha: CPC735_050640; 2-oxoisovalerate dehydrogenase E1 component subunit beta: CPC735_052150. Then: 3-Methyl-1-hydroxybutyl-ThPP + Enzyme N6-(lipoyl)lysine <=> [Dihydrolipoyllysine-residue (2-methylpropanoyl)transferase] S-(3-methylbutanoyl)dihydrolipoyllysine + Thiamin diphosphate (R07602, EC 1.2.4.4). Catalysed by 2-oxoisovalerate dehydrogenase E1 component subunit alpha: CPC735_050640; 2-oxoisovalerate dehydrogenase E1 component subunit beta: CPC735_052150.
3. [Dihydrolipoyllysine-residue (2-methylpropanoyl)transferase] S-(3-methylbutanoyl)dihydrolipoyllysine => 3-Methylbutanoyl-CoA + Enzyme N6-(dihydrolipoyl)lysine. 3-Methylbutanoyl-CoA + Enzyme N6-(dihydrolipoyl)lysine <=> CoA + [Dihydrolipoyllysine-residue (2-methylpropanoyl)transferase] S-(3-methylbutanoyl)dihydrolipoyllysine (R04097, EC 2.3.1.168). Catalysed by 2-oxoisovalerate dehydrogenase E2 component (dihydrolipoyl transacylase): CPC735_048440.
4. Enzyme N6-(dihydrolipoyl)lysine => Enzyme N6-(lipoyl)lysine. Enzyme N6-(dihydrolipoyl)lysine + NAD+ <=> Enzyme N6-(lipoyl)lysine + NADH + H+ (R07618, EC 1.8.1.4). Catalysed by dihydrolipoyl dehydrogenase: CPC735_066840.
5. From the product of step 3: 3-Methylbutanoyl-CoA => 3-Methylcrotonyl-CoA. 3-Methylbutanoyl-CoA + FAD <=> 3-Methylcrotonyl-CoA + FADH2 (R04095, EC 1.3.8.4, 1.3.8.7). Catalysed by acyl-CoA dehydrogenase: CPC735_026050, CPC735_036070; isovaleryl-CoA dehydrogenase: CPC735_031670.
6. 3-Methylcrotonyl-CoA => 3-Methylglutaconyl-CoA. ATP + 3-Methylcrotonyl-CoA + HCO3- <=> ADP + Orthophosphate + 3-Methylglutaconyl-CoA (R04138, EC 6.4.1.4). Catalysed by 3-methylcrotonyl-CoA carboxylase alpha subunit: CPC735_031690; 3-methylcrotonyl-CoA carboxylase beta subunit: CPC735_031660.
7. 3-Methylglutaconyl-CoA <=> (S)-3-Hydroxy-3-methylglutaryl-CoA. (S)-3-Hydroxy-3-methylglutaryl-CoA <=> 3-Methylglutaconyl-CoA + H2O (R02085, EC 4.2.1.18). Catalysed by methylglutaconyl-CoA hydratase: CPC735_006030.
8. (S)-3-Hydroxy-3-methylglutaryl-CoA => Acetoacetate. (S)-3-Hydroxy-3-methylglutaryl-CoA <=> Acetyl-CoA + Acetoacetate (R01360, EC 4.1.3.4). Catalysed by hydroxymethylglutaryl-CoA lyase: CPC735_064780.

Further reactions
* 3-Methyl-2-oxobutanoic acid + Thiamin diphosphate => 2-Methyl-1-hydroxypropyl-ThPP. 3-Methyl-2-oxobutanoic acid + Thiamin diphosphate <=> 2-Methyl-1-hydroxypropyl-ThPP + CO2 (R07599, EC 1.2.4.4). Catalysed by 2-oxoisovalerate dehydrogenase E1 component subunit alpha: CPC735_050640; 2-oxoisovalerate dehydrogenase E1 component subunit beta: CPC735_052150.
* 2-Methyl-1-hydroxypropyl-ThPP + Enzyme N6-(lipoyl)lysine <=> [Dihydrolipoyllysine-residue (2-methylpropanoyl)transferase] S-(2-methylpropanoyl)dihydrolipoyllysine + Thiamin diphosphate (R07600, EC 1.2.4.4). Catalysed by 2-oxoisovalerate dehydrogenase E1 component subunit alpha: CPC735_050640; 2-oxoisovalerate dehydrogenase E1 component subunit beta: CPC735_052150.
* (S)-3-Methyl-2-oxopentanoic acid + Thiamin diphosphate => 2-Methyl-1-hydroxybutyl-ThPP. (S)-3-Methyl-2-oxopentanoic acid + Thiamin diphosphate <=> 2-Methyl-1-hydroxybutyl-ThPP + CO2 (R07603, EC 1.2.4.4). Catalysed by 2-oxoisovalerate dehydrogenase E1 component subunit alpha: CPC735_050640; 2-oxoisovalerate dehydrogenase E1 component subunit beta: CPC735_052150.
* Enzyme N6-(lipoyl)lysine + 2-Methyl-1-hydroxybutyl-ThPP => [Dihydrolipoyllysine-residue (2-methylpropanoyl)transferase] S-(2-methylbutanoyl)dihydrolipoyllysine + Thiamin diphosphate. 2-Methyl-1-hydroxybutyl-ThPP + Enzyme N6-(lipoyl)lysine <=> [Dihydrolipoyllysine-residue (2-methylpropanoyl)transferase] S-(2-methylbutanoyl)dihydrolipoyllysine + Thiamin diphosphate (R07604, EC 1.2.4.4). Catalysed by 2-oxoisovalerate dehydrogenase E1 component subunit alpha: CPC735_050640; 2-oxoisovalerate dehydrogenase E1 component subunit beta: CPC735_052150.
* [Dihydrolipoyllysine-residue (2-methylpropanoyl)transferase] S-(2-methylbutanoyl)dihydrolipoyllysine => (S)-2-Methylbutanoyl-CoA + Enzyme N6-(dihydrolipoyl)lysine. (S)-2-Methylbutanoyl-CoA + Enzyme N6-(dihydrolipoyl)lysine <=> CoA + [Dihydrolipoyllysine-residue (2-methylpropanoyl)transferase] S-(2-methylbutanoyl)dihydrolipoyllysine (R03174, EC 2.3.1.168). Catalysed by 2-oxoisovalerate dehydrogenase E2 component (dihydrolipoyl transacylase): CPC735_048440.
* (S)-2-Methylbutanoyl-CoA => 2-Methylbut-2-enoyl-CoA. (S)-2-Methylbutanoyl-CoA + Acceptor <=> 2-Methylbut-2-enoyl-CoA + Reduced acceptor (R03172, EC 1.3.8.5, 1.3.8.7). Catalysed by acyl-CoA dehydrogenase: CPC735_026050, CPC735_036070; short-chain 2-methylacyl-CoA dehydrogenase: CPC735_009150.
* 2-Methylbut-2-enoyl-CoA => (2S,3S)-3-Hydroxy-2-methylbutanoyl-CoA. (2S,3S)-3-Hydroxy-2-methylbutanoyl-CoA <=> 2-Methylbut-2-enoyl-CoA + H2O (R04204, EC 4.2.1.17). Catalysed by enoyl-CoA hydratase: CPC735_073950.
* 2-Methylacetoacetyl-CoA => Propanoyl-CoA + Acetyl-CoA. Propanoyl-CoA + Acetyl-CoA <=> CoA + 2-Methylacetoacetyl-CoA (R00927, EC 2.3.1.16). Catalysed by acetyl-CoA acyltransferase 1: CPC735_073470, CPC735_049210, CPC735_032630.
* Acetyl-CoA <=> Acetoacetyl-CoA. 2 Acetyl-CoA <=> CoA + Acetoacetyl-CoA (R00238, EC 2.3.1.16, 2.3.1.9). Catalysed by acetyl-CoA C-acetyltransferase: CPC735_039190, CPC735_035840; acetyl-CoA acyltransferase 1: CPC735_073470, CPC735_049210, CPC735_032630.
* Acetyl-CoA + Acetoacetyl-CoA => (S)-3-Hydroxy-3-methylglutaryl-CoA. (S)-3-Hydroxy-3-methylglutaryl-CoA + CoA <=> Acetyl-CoA + H2O + Acetoacetyl-CoA (R01978, EC 2.3.3.10). Catalysed by hydroxymethylglutaryl-CoA synthase: CPC735_006390.
* [Dihydrolipoyllysine-residue (2-methylpropanoyl)transferase] S-(2-methylpropanoyl)dihydrolipoyllysine => 2-Methylpropanoyl-CoA + Enzyme N6-(dihydrolipoyl)lysine. 2-Methylpropanoyl-CoA + Enzyme N6-(dihydrolipoyl)lysine <=> CoA + [Dihydrolipoyllysine-residue (2-methylpropanoyl)transferase] S-(2-methylpropanoyl)dihydrolipoyllysine (R02662, EC 2.3.1.168). Catalysed by 2-oxoisovalerate dehydrogenase E2 component (dihydrolipoyl transacylase): CPC735_048440.
* 2-Methylpropanoyl-CoA => 2-Methylprop-2-enoyl-CoA. 2-Methylpropanoyl-CoA + Acceptor <=> 2-Methylprop-2-enoyl-CoA + Reduced acceptor (R02661, EC 1.3.8.5, 1.3.8.7). Catalysed by acyl-CoA dehydrogenase: CPC735_026050, CPC735_036070; short-chain 2-methylacyl-CoA dehydrogenase: CPC735_009150.
* 2-Methylprop-2-enoyl-CoA => (S)-3-Hydroxyisobutyryl-CoA. 2-Methylprop-2-enoyl-CoA + H2O <=> (S)-3-Hydroxyisobutyryl-CoA (R04224, EC 4.2.1.17). Catalysed by enoyl-CoA hydratase: CPC735_073950.
* (S)-3-Hydroxyisobutyryl-CoA => (S)-3-Hydroxyisobutyrate. (S)-3-Hydroxyisobutyryl-CoA + H2O <=> CoA + (S)-3-Hydroxyisobutyrate (R05064, EC 3.1.2.4). Catalysed by 3-hydroxyisobutyryl-CoA hydrolase: CPC735_016760.
* (S)-3-Hydroxyisobutyrate <=> (S)-Methylmalonate semialdehyde. (S)-3-Hydroxyisobutyrate + NAD+ <=> (S)-Methylmalonate semialdehyde + NADH + H+ (R05066, EC 1.1.1.31). Catalysed by 3-hydroxyisobutyrate/3-hydroxypropionate dehydrogenase: CPC735_060780, CPC735_040550.
* (S)-Methylmalonate semialdehyde => Methylmalonate. (S)-Methylmalonate semialdehyde + NAD+ + H2O <=> Methylmalonate + NADH + H+ (R03869, EC 1.2.1.3). Catalysed by aldehyde dehydrogenase (NAD+): CPC735_022760, CPC735_023850, CPC735_063850.
* Methylmalonate => (R)-Methylmalonyl-CoA. Methylmalonate + CoA + ATP <=> (R)-Methylmalonyl-CoA + AMP + Diphosphate (R03383, EC 6.2.1.-). Catalysed by malonyl-CoA/methylmalonyl-CoA synthetase: CPC735_025000, CPC735_021270.
* 3-Methylcrotonyl-CoA <=> 3-Hydroxyisovaleryl-CoA. 3-Hydroxyisovaleryl-CoA <=> 3-Methylcrotonyl-CoA + H2O (R04137, EC 4.2.1.17). Catalysed by enoyl-CoA hydratase: CPC735_073950.
* Acetoacetate <=> Acetoacetyl-CoA. Succinyl-CoA + Acetoacetate <=> Succinate + Acetoacetyl-CoA (R00410, EC 2.8.3.5). Catalysed by 3-oxoacid CoA-transferase: CPC735_047100.
* Acetoacetate => Acetoacetyl-CoA. ATP + Acetoacetate + CoA <=> AMP + Diphosphate + Acetoacetyl-CoA (R01357, EC 6.2.1.16). Catalysed by acetoacetyl-CoA synthetase: CPC735_008520, CPC735_014980.
* L-Valine <=> 3-Methyl-2-oxobutanoic acid. L-Valine + 2-Oxoglutarate <=> 3-Methyl-2-oxobutanoic acid + L-Glutamate (R01214, EC 2.6.1.42). Catalysed by branched-chain amino acid aminotransferase: CPC735_002250, CPC735_011210.
* 2-Methyl-3-oxopropanoate => Propanoyl-CoA. 2-Methyl-3-oxopropanoate + CoA + NAD+ <=> Propanoyl-CoA + CO2 + NADH + H+ (R00922, EC 1.2.1.27). Catalysed by malonate-semialdehyde dehydrogenase (acetylating) / methylmalonate-semialdehyde dehydrogenase: CPC735_056420.
* L-Isoleucine <=> (S)-3-Methyl-2-oxopentanoic acid. L-Isoleucine + 2-Oxoglutarate <=> (S)-3-Methyl-2-oxopentanoic acid + L-Glutamate (R02199, EC 2.6.1.42). Catalysed by branched-chain amino acid aminotransferase: CPC735_002250, CPC735_011210.
* L-3-Aminoisobutanoate <=> (S)-Methylmalonate semialdehyde. L-3-Aminoisobutanoate + 2-Oxoglutarate <=> (S)-Methylmalonate semialdehyde + L-Glutamate (R04188, EC 2.6.1.22). Catalysed by 4-aminobutyrate aminotransferase / (S)-3-amino-2-methylpropionate transaminase: CPC735_025780.

The pathway described above: Valine, leucine and isoleucine degradation - Coccidioides posadasii
KEGG pathway cpw00280
Class: Metabolism > Amino acid metabolism

Modules complete in this genome
* Leucine degradation, leucine => acetoacetate + acetyl-CoA (M00036)
